Organism: Trifolium pratense
Source: MapMan bin assignment (PLAZA 5.0)

Genes assigned to this bin (106):
TPR.G2203, TPR.G19636, TPR.G17179, TPR.G13192, TPR.G4498, TPR.G11824, TPR.G19725, TPR.G13187, TPR.G35833, TPR.G31893, TPR.G25774, TPR.G21930, TPR.G18718, TPR.G39576, TPR.G18555, TPR.G19288, TPR.G9272, TPR.G5815, TPR.G32274, TPR.G14278, TPR.G23790, TPR.G23049, TPR.G32954, TPR.G9289, TPR.G38546,
TPR.G23805, TPR.G10544, TPR.G37702, TPR.G34780, TPR.G5257, TPR.G5790, TPR.G24868, TPR.G19746, TPR.G9973, TPR.G37475, TPR.G7471, TPR.G30492, TPR.G8980, TPR.G4452, TPR.G18493, TPR.G40116, TPR.G12490, TPR.G28935, TPR.G21840, TPR.G19714, TPR.G29780, TPR.G37543, TPR.G566, TPR.G30205, TPR.G18760,
TPR.G4381, TPR.G37487, TPR.G25885, TPR.G25801, TPR.G744, TPR.G23824, TPR.G28937, TPR.G25777, TPR.G37386, TPR.G26465, TPR.G19734, TPR.G9100, TPR.G7400, TPR.G28926, TPR.G38836, TPR.G11709, TPR.G1611, TPR.G4446, TPR.G16388, TPR.G10621, TPR.G390, TPR.G38500, TPR.G2346, TPR.G21462, TPR.G5198,
TPR.G2292, TPR.G30968, TPR.G2290, TPR.G28927, TPR.G9956, TPR.G22172, TPR.G30275, TPR.G4360, TPR.G30819, TPR.G25810, TPR.G7199, TPR.G22629, TPR.G37244, TPR.G9110, TPR.G30487, TPR.G40372, TPR.G18717, TPR.G23920, TPR.G36669, TPR.G19720, TPR.G4373, TPR.G18749, TPR.G18751, TPR.G31868, TPR.G29779,
TPR.G24048, TPR.G39390, TPR.G25799, TPR.G5805, TPR.G36678, TPR.G37268

MapMan bin: Solute transport > carrier-mediated transport > DMT superfamily > solute transporter (UmamiT)
Identifier: 24.2.1.5
Parent bin: Solute transport > carrier-mediated transport > DMT superfamily
